# Multi-process regulation > UPR (Unfolded Protein Response) signalling > S1P/S2P-bZIP17/28 pathway > regulatory co-chaperone (BAG7)

Organism: Sorghum bicolor
Source: MapMan bin assignment (PLAZA 5.0)

Genes assigned to this bin (1):
- LOC8085171 (BAG family molecular chaperone regulator 7)

Identifier: 27.11.2.4
Parent bin: Multi-process regulation > UPR (Unfolded Protein Response) signalling > S1P/S2P-bZIP17/28 pathway
